Betalain biosynthesis in Apis mellifera
Subsystem of Path2Models BMID000000141455, a genome-scale metabolic model of Apis mellifera. It holds 2 reactions and 3 genes.
The model assigns no subsystems; reactions are grouped by the KEGG pathway of their KEGG reaction, so a group may be only a fragment of its pathway. Arrows are two-way because the pipeline did not curate directions.

1. 1,2-Benzenediol:oxygen oxidoreductase, EC 1.10.3.1, 1.14.18.1
   dioxygen + 2 L-tyrosine zwitterion ⇌ 2 L-dopa zwitterion  (intracellular)
   Genes: ple
   KEGG R00031, R00731

2. 3,4-Dihydroxy-L-phenylalanine carboxy-lyase, EC 4.1.1.25, 4.1.1.28
   H(+) + L-dopa zwitterion ⇌ CO(2) + dopamine  (intracellular)
   Genes: LOC410638 or LOC410948
   KEGG R02080